Glycerolipid metabolism - Bacteroides zoogleoformans
KEGG pathway bzg00561
Organism: Bacteroides zoogleoformans (Prokaryotes > Bacteria > Bacteroidota > Bacteroides)
Projected from a reference pathway through KEGG orthologs, so not all of it need apply to this organism.
Class: Metabolism > Lipid metabolism

[Reactions]
  1-Acyl-sn-glycerol 3-phosphate => Phosphatidate. Phosphatidate + CoA <=> 1-Acyl-sn-glycerol 3-phosphate + Acyl-CoA (R02241, EC 2.3.1.51). Catalysed by 1-acyl-sn-glycerol-3-phosphate acyltransferase: C4H11_03520.
  Diglucosyldiacylglycerol => Glycerophosphoglycoglycerolipid. Phosphatidylglycerol + Diglucosyldiacylglycerol <=> 1,2-Diacyl-sn-glycerol + Glycerophosphoglycoglycerolipid (R05081, EC 2.7.8.20). Catalysed by lipoteichoic acid synthase: C4H11_08735.
  Digalactosyl-diacylglycerol => 1,2-Diacyl-3-beta-D-galactosyl-sn-glycerol. Digalactosyl-diacylglycerol + H2O <=> 1,2-Diacyl-3-beta-D-galactosyl-sn-glycerol + D-Galactose (R04470, EC 3.2.1.22). Catalysed by alpha-galactosidase: C4H11_03750.
  alpha-Kojibiosyldiacylglycerol => Glycerophosphoglycoglycerolipid. Phosphatidylglycerol + alpha-Kojibiosyldiacylglycerol <=> 1,2-Diacyl-sn-glycerol + Glycerophosphoglycoglycerolipid (R10849, EC 2.7.8.20). Catalysed by lipoteichoic acid synthase: C4H11_08735.
  D-Glycerate => 2-Phospho-D-glycerate. D-Glycerate + ATP <=> 2-Phospho-D-glycerate + ADP (R08572, EC 2.7.1.165). Catalysed by glycerate 2-kinase: C4H11_01050.
